Organism: Caloranaerobacter azorensis T3-1, genome GCF_010669085.1 (Tissierellia); 2 of 10 orthologous groups of one pathway present.

- MetC, Cystathionine gamma-synthase (COG0626; EC 2.5.1.48): G3A45_RS06735 (WP_163234947.1, 374 aa), G3A45_RS09785 (WP_163235377.1, 390 aa)
- MetK, S-adenosylmethionine synthetase (COG0192; EC 2.5.1.6): G3A45_RS09660 (WP_073197650.1, 395 aa)
Not found in this genome: ThrA (COG0460), MetA (COG1897), MET2 (COG2021), MET17 (COG2873), MetE (COG0620), MetH1 (COG0646), MetH2 (COG1410), MetK2 (COG1812)

Pathway or system: Methionine biosynthesis.
